2754045.3 (emmamglass/ProbioticsAndWomensHealth): Pentose and glucuronate interconversions
Organism: Aeromicrobium phoceense
12 reactions and 12 genes.
The model file names no subsystems; reactions are grouped by the subsystem or pathway that their identifiers have in BiGG, VMH, KEGG or MetaCyc, so a group may be only a fragment of its pathway.
The model names genes by KEGG entries, such as aeb:C6I20_02215. These are probably homologs, not this organism's own genes.

1. 2,5-dioxopentanoate:NADP+ 5-oxidoreductase (rxn00196_c), EC 1.2.1.26, 1.2.1.3
   2,5-Dioxopentanoate + H2O + NADP <=> NADPH + 2-Oxoglutarate + 2 H+  (cytosol)
   Genes: aeb:C6I20_02215 or aef:GEV26_05755 or nml:Namu_1348

2. 2-Dehydro-3-deoxy-D-gluconate:NAD+ 5-oxidoreductase (rxn01124_c), EC 1.1.1.125, 1.1.1.127
   2-keto-3-deoxygluconate + NAD <=> 2,5-Diketo-3-deoxy-D-gluconate + NADH + H+  (cytosol)
   Genes: aeb:C6I20_05280

3. GALU (rxn38117_c), EC 2.7.7.9
   UTP + Glucose-1-phosphate <=> PPi + UDP-glucose  (cytosol)
   Genes: aez:C3E78_03580

4. CTP:D-ribitol-5-phosphate cytidylyltransferase (rxn02089_c), EC 2.7.7.40
   Ribitol 5-phosphate + CTP <=> CDP-ribitol + PPi  (cytosol)
   Genes: aeb:C6I20_04370

5. D-Ribitol-5-phosphate:NADP+ 2-oxidoreductase (rxn01113_c), EC 1.1.1.137, 1.1.1.405
   NADP + Ribitol 5-phosphate <=> NADPH + H+ + D-Ribulose5-phosphate  (cytosol)
   Genes: aeb:C6I20_04370

6. ATP:D-ribulose 5-phosphotransferase (rxn15219_c), EC 2.7.1.16
   alpha-D-Ribulose + ATP <=> ADP + H+ + D-Ribulose5-phosphate  (cytosol)
   Genes: cms:CMS0131

7. Xylulokinase (rxn32122_c), EC 2.7.1.17
   D-Lyxulose + ATP <=> ADP + H+ + D-Xylulose5-phosphate  (cytosol)
   Genes: acti:UA75_09655

8. L-ribulose-5-phosphate 4-epimerase (rxn04082_c), EC 5.1.3.4
   L-ribulose-5-phosphate <=> D-Xylulose5-phosphate  (cytosol)
   Genes: mlv:CVS47_02723

9. L-Arabinose aldose-ketose-isomerase (rxn15245_c), EC 5.3.1.4
   alpha-L-Arabinose <=> L-Ribulose  (cytosol)
   Genes: mlv:CVS47_02721

10. ATP:L-ribulose 5-phosphotransferase (rxn01763_c), EC 2.7.1.16
   L-Ribulose + ATP <=> L-ribulose-5-phosphate + ADP + H+  (cytosol)
   Genes: cms:CMS0131

11. D-xylose:NADP+ 1-oxidoreductase (rxn15188_c), EC 1.1.1.179
   beta-D-Xylose + NADP <=> D-Xylonolactone + NADPH + H+  (cytosol)
   Genes: ppy:PPE_00921

12. D-Altronate:NAD+ 3-oxidoreductase (rxn01857_c), EC 1.1.1.58
   D-Altronate + NAD <=> D-Tagaturonate + NADH + H+  (cytosol)
   Genes: sbu:SpiBuddy_3010

Genes: aeb:C6I20_02215, aef:GEV26_05755, nml:Namu_1348, aeb:C6I20_05280, aez:C3E78_03580, aeb:C6I20_04370, cms:CMS0131, acti:UA75_09655, mlv:CVS47_02723, mlv:CVS47_02721, ppy:PPE_00921, sbu:SpiBuddy_3010